# Carbon fixation in photosynthetic organisms - Leptospira santarosai
KEGG pathway lst00710
Organism: Leptospira santarosai (Prokaryotes > Bacteria > Spirochaetota > Leptospira)
The steps and any description are KEGG's general ones. This genome's genes are matched to them by orthology.
Class: Metabolism > Energy metabolism

Reductive pentose phosphate cycle (Calvin cycle) (module M00165, partly present):
Step 1: CO2 + D-Ribulose 1,5-bisphosphate => 3-Phospho-D-glycerate. Reaction R00024. No gene is listed for this step.
Step 2: 3-Phospho-D-glycerate => 3-Phospho-D-glyceroyl phosphate. ATP + 3-Phospho-D-glycerate <=> ADP + 3-Phospho-D-glyceroyl phosphate (R01512, EC 2.7.2.3). Catalysed by phosphoglycerate kinase: pgk (LSS_16985).
Step 3: 3-Phospho-D-glyceroyl phosphate => D-Glyceraldehyde 3-phosphate. D-Glyceraldehyde 3-phosphate + Orthophosphate + NAD+ <=> 3-Phospho-D-glyceroyl phosphate + NADH + H+ (R01061, EC 1.2.1.12). Catalysed by glyceraldehyde 3-phosphate dehydrogenase (phosphorylating): LSS_16990.
Step 4: D-Glyceraldehyde 3-phosphate <=> Glycerone phosphate (R01015, EC 5.3.1.1). Catalysed by triosephosphate isomerase (TIM): LSS_16975.
Step 5: D-Glyceraldehyde 3-phosphate + Glycerone phosphate => D-Fructose 1,6-bisphosphate. D-Fructose 1,6-bisphosphate <=> Glycerone phosphate + D-Glyceraldehyde 3-phosphate (R01068, EC 4.1.2.13). Catalysed by fructose-bisphosphate aldolase, class I: LSS_19193.
Step 6: D-Fructose 1,6-bisphosphate => D-Fructose 6-phosphate. D-Fructose 1,6-bisphosphate + H2O <=> D-Fructose 6-phosphate + Orthophosphate (R00762, EC 3.1.3.11). Catalysed by fructose-1,6-bisphosphatase I: LSS_13574.
Step 7: D-Fructose 6-phosphate + D-Glyceraldehyde 3-phosphate <=> D-Erythrose 4-phosphate + D-Xylulose 5-phosphate (R01067, EC 2.2.1.1). Catalysed by transketolase: LSS_00555, LSS_18973.
Step 8: D-Erythrose 4-phosphate + Glycerone phosphate => Sedoheptulose 1,7-bisphosphate. Sedoheptulose 1,7-bisphosphate <=> Glycerone phosphate + D-Erythrose 4-phosphate (R01829, EC 4.1.2.13). Catalysed by fructose-bisphosphate aldolase, class I: LSS_19193.
Step 9: From the product of step 7: D-Erythrose 4-phosphate + D-Fructose 6-phosphate => Sedoheptulose 7-phosphate + D-Glyceraldehyde 3-phosphate. Sedoheptulose 7-phosphate + D-Glyceraldehyde 3-phosphate <=> D-Erythrose 4-phosphate + D-Fructose 6-phosphate (R08575, EC 2.2.1.2). Catalysed by transaldolase: LSS_12659.
Step 10: From the product of step 8: Sedoheptulose 1,7-bisphosphate => Sedoheptulose 7-phosphate. Reaction R01845. No gene is listed for this step.
Step 11: Sedoheptulose 7-phosphate + D-Glyceraldehyde 3-phosphate <=> D-Ribose 5-phosphate + D-Xylulose 5-phosphate (R01641, EC 2.2.1.1). Catalysed by transketolase: LSS_00555, LSS_18973.
Step 12: D-Ribose 5-phosphate <=> D-Ribulose 5-phosphate (R01056, EC 5.3.1.6). Catalysed by ribose 5-phosphate isomerase B: LSS_07744.
Step 13: From the product of step 11: D-Xylulose 5-phosphate => D-Ribulose 5-phosphate. D-Ribulose 5-phosphate <=> D-Xylulose 5-phosphate (R01529, EC 5.1.3.1). Catalysed by ribulose-phosphate 3-epimerase: LSS_10923.
Step 14: D-Ribulose 5-phosphate => D-Ribulose 1,5-bisphosphate. Reaction R01523. No gene is listed for this step.

Further reactions:
Oxaloacetate => (S)-Malate. (S)-Malate + NAD+ <=> Oxaloacetate + NADH + H+ (R00342, EC 1.1.1.37). Catalysed by malate dehydrogenase: LSS_09479.
Oxaloacetate => Phosphoenolpyruvate. ATP + Oxaloacetate <=> ADP + Phosphoenolpyruvate + CO2 (R00341, EC 4.1.1.49). Catalysed by phosphoenolpyruvate carboxykinase (ATP): LSS_07944.
(S)-Malate <=> Pyruvate + CO2. (S)-Malate + NADP+ <=> Pyruvate + CO2 + NADPH + H+ (R00216, EC 1.1.1.40). Catalysed by malate dehydrogenase (oxaloacetate-decarboxylating)(NADP+): LSS_04546.
